A KEGG organism pathway
Organism: Peteryoungia desertarenae (Prokaryotes > Bacteria > Alphaproteobacteria > Peteryoungia)
Derived from the reference map by orthology, which does not show that the pathway is active here.
Only part of this genome's gene assignments is listed here.

Genes
- FE840_011045: RNA degradosome polyphosphate kinase [K00937; EC 2.7.4.1]
- pnp (FE840_005265): polyribonucleotide nucleotidyltransferase [K00962; EC 2.7.7.8]
- FE840_016360: CCA tRNA nucleotidyltransferase [K00970; EC 2.7.7.19]
- eno (FE840_013085): phosphopyruvate hydratase [K01689; EC 4.2.1.11]
- rho (FE840_004445): transcription termination factor Rho [K03628]
- FE840_007805: RecQ family ATP-dependent DNA helicase [K03654; EC 5.6.2.4]
- recQ (FE840_017825): DNA helicase RecQ [K03654; EC 5.6.2.4]
- hfq (FE840_013195): host factor-I protein [K03666]
- dnaK (FE840_005420): molecular chaperone DnaK [K04043]
- groL (FE840_008140): chaperonin GroEL [K04077; EC 5.6.1.7]
- FE840_015470: DEAD/DEAH box helicase [K05592; EC 5.6.2.7]
- FE840_011810: Rne/Rng family ribonuclease [K08300; EC 3.1.26.12]
- FE840_001350: DEAD/DEAH box helicase [K11927; EC 5.6.2.7]
- rnr (FE840_011625): ribonuclease R [K12573; EC 3.1.13.1]
- ppk2 (FE840_006790): polyphosphate kinase 2 [K22468; EC 2.7.4.34]

The pathway described above: RNA degradation - Peteryoungia desertarenae
KEGG pathway pdes03018
Class: Genetic Information Processing > Folding, sorting and degradation
